MapMan bin: RNA biosynthesis > RNA polymerase II-dependent transcription > transcription co-activation > TFIId complex > component TAF14
Species: Vanilla planifolia
Database: MapMan bin assignment (PLAZA 5.0)
Identifier: 15.3.4.2.9
Parent bin: RNA biosynthesis > RNA polymerase II-dependent transcription > transcription co-activation > TFIId complex

Genes assigned to this bin (1):
- HPP92_025698
